Pathway: Dopaminergic synapse - Rousettus aegyptiacus (Egyptian rousette)
KEGG pathway ray04728
Organism: Rousettus aegyptiacus (Egyptian rousette) (Eukaryotes > Animals > Mammals > Chiroptera)
Genes are placed on KEGG's reference pathway by orthology. The organism may not use every step.
Class: Organismal Systems > Nervous system

Interactions and regulation (reference wiring, genes placed by orthology):
  Dopamine activates DRD2, DRD1, DRD5 and DRD3/DRD4.
  DRD2 indirectly inhibits TH.
  DRD5 activates GNAQ and GNAS/GNAL/107500068 [GNAS].
  GNAS/GNAL/107500068 [GNAS] activates ADCY5.
  ADCY5 activates 3',5'-Cyclic AMP.
  3',5'-Cyclic AMP activates PRKACB/PRKACA.
  PRKACB/PRKACA activates CREB1 group (CREB1, ATF2, ATF4, CREB3L2, CREB3, CREB3L4, CREB3L3, CREB3L1, CREB5, ATF6B), PPP1R1B, CACNA1C/CACNA1D, GRIN2A/GRIN2B and GRIA1 group (GRIA1, GRIA2, GRIA3, GRIA4) by phosphorylation.
  PRKACB/PRKACA indirectly activates MAPK14 group (MAPK14, MAPK13, MAPK12, MAPK11, MAPK8, MAPK9, MAPK10).
  PRKACB/PRKACA inhibits SCN1A by phosphorylation.
  MAPK14 group activates FOS.
  PPP1R1B inhibits PPP1CA/PPP1CB/PPP1CC.
  PPP1CA/PPP1CB/PPP1CC inhibits CACNA1C/CACNA1D, GRIN2A/GRIN2B and GRIA1 group by dephosphorylation.
  GNAQ activates PLCB3 group (PLCB3, PLCB1, PLCB2, PLCB4).
  PLCB3 group activates D-myo-Inositol 1,4,5-trisphosphate and Diacylglycerol.
  D-myo-Inositol 1,4,5-trisphosphate activates ITPR1/ITPR2/ITPR3.
  Diacylglycerol activates PRKCA/PRKCB/PRKCG.
  PRKCA/PRKCB/PRKCG activates FOS.
  DRD1 activates GNAQ and GNAS/GNAL/107500068 [GNAS].
  DRD1 binds CALY.
  DRD2 activates SLC6A3.
  DRD2 activates GNAI2 group (GNAI2, GNAI3, GNAI1, GNAO1, GNB1, GNB2, GNB3, GNB4, GNB5, GNG2, GNG3, GNG4, GNG5, GNG7, GNG8, GNG10, GNG11, GNG14, GNG12, GNG13, GNGT1, GNGT2) and the complex of ARRB2/ARRB1 + PPP2CB group (PPP2CB, PPP2CA, PPP2R1A, PPP2R1B, PPP2R2B, PPP2R2A, PPP2R2C, PPP2R3B, PPP2R3A, PPP2R3C, PPP2R5D, PPP2R5E, PPP2R5B, PPP2R5C, PPP2R5A).
  GNAI2 group activates KCNJ3 group (KCNJ3, KCNJ6, KCNJ9, KCNJ5) and PLCB3 group.
  GNAI2 group inhibits CACNA1A/CACNA1B, SCN1A and ADCY5.
  DRD3/DRD4 activates GNAI2 group.
  Calcium cation activates CALML4 group (CALML4, CALM2, CALM1, CALM3, CALML6, 107501627 [CALM]), PRKCA/PRKCB/PRKCG and CREB1 group.
  CALML4 group activates PPP3CC/PPP3CB/PPP3CA and CAMK2A group (CAMK2A, CAMK2G, CAMK2D, CAMK2B).
  PPP3CC/PPP3CB/PPP3CA inhibits PPP1R1B and CACNA1C/CACNA1D by dephosphorylation.
  PPP2CB group inhibits AKT1/AKT3/AKT2 by dephosphorylation.
  AKT1/AKT3/AKT2 inhibits GSK3A/GSK3B by phosphorylation.
  GSK3A/GSK3B indirectly inhibits GRIN2A/GRIN2B and the complex of KIF5A/KIF5C/KIF5B + GRIA1 group.
  GSK3A/GSK3B indirectly activates the complex of CLOCK + BMAL1.

Genes:
  107498765: amine oxidase [flavin-containing] A [K00274; EC 1.4.3.4]
  107498766: amine oxidase [flavin-containing] A-like isoform X1 [K00274; EC 1.4.3.4]
  MAOB (107506380): amine oxidase [flavin-containing] B [K00274; EC 1.4.3.4]
  TH (107513264): tyrosine 3-monooxygenase isoform X1 [K00501; EC 1.14.16.2]
  107517361: transmembrane O-methyltransferase isoform X1 [K00545; EC 2.1.1.6]
  COMT (107521852): catechol O-methyltransferase isoform X1 [K00545; EC 2.1.1.6]
  DDC (107512420): aromatic-L-amino-acid decarboxylase isoform X1 [K01593; EC 4.1.1.28, 4.1.1.105]
  107501627: calmodulin-like protein 5 [K02183]
  CALML4 (107508927): calmodulin-like protein 4 isoform X2 [K02183]
  CALM2 (107509556): calmodulin-2 [K02183]
  CALM1 (107515457): calmodulin-1 [K02183]
  CALM3 (107516034): calmodulin-3 [K02183]
  CALML6 (118604038): calmodulin-like protein 6 [K02183]
  CLOCK (107520892): circadian locomoter output cycles protein kaput isoform X1 [K02223; EC 2.3.1.48]
  BMAL1 (107501733): aryl hydrocarbon receptor nuclear translocator-like protein 1 [K02296]
  PRKCA (107510307): protein kinase C alpha type isoform X1 [K02677; EC 2.7.11.13]
  GSK3B (107517741): glycogen synthase kinase-3 beta isoform X1 [K03083; EC 2.7.11.26]
  PPP2R1A (107500417): serine/threonine-protein phosphatase 2A 65 kDa regulatory subunit A alpha isoform [K03456]
  PPP2R1B (107521184): serine/threonine-protein phosphatase 2A 65 kDa regulatory subunit A beta isoform isoform X1 [K03456]
  DRD1 (107515942): D(1A) dopamine receptor [K04144]
  DRD2 (107512952): D(2) dopamine receptor [K04145]
  DRD3 (107513697): dopamine receptor D3 [K04146]
  DRD4 (107507163): dopamine receptor D4 [K04147]
  CACNA1A (107519399): voltage-dependent P/Q-type calcium channel subunit alpha-1A isoform X1 [K04344]
  PRKACB (107511590): cAMP-dependent protein kinase catalytic subunit beta isoform X1 [K04345; EC 2.7.11.11]
  PRKACA (107519437): cAMP-dependent protein kinase catalytic subunit alpha [K04345; EC 2.7.11.11]
  GNG14 (107519408): putative guanine nucleotide-binding protein G(I)/G(S)/G(O) subunit gamma-14 [K04347]
  GNG12 (107520565): guanine nucleotide-binding protein G(I)/G(S)/G(O) subunit gamma-12 [K04347]
  PPP3CC (107509227): serine/threonine-protein phosphatase 2B catalytic subunit gamma isoform isoform X1 [K04348; EC 3.1.3.16]
  PPP3CB (107516843): serine/threonine-protein phosphatase 2B catalytic subunit beta isoform isoform X1 [K04348; EC 3.1.3.16]
  PPP3CA (107517885): serine/threonine-protein phosphatase 2B catalytic subunit alpha isoform isoform X3 [K04348; EC 3.1.3.16]
  PPP2R2B (107500870): serine/threonine-protein phosphatase 2A 55 kDa regulatory subunit B beta isoform isoform X1 [K04354]
  PPP2R2A (107515450): serine/threonine-protein phosphatase 2A 55 kDa regulatory subunit B alpha isoform isoform X1 [K04354]
  PPP2R2C (107519027): protein phosphatase 2, regulatory subunit B, gamma isoform X1 [K04354]
  ATF4 (107500816): cyclic AMP-dependent transcription factor ATF-4 [K04374]
  FOS (107498912): proto-oncogene c-Fos [K04379]
  PPP2CB (107505807): serine/threonine-protein phosphatase 2A catalytic subunit beta isoform [K04382; EC 3.1.3.16]
  PPP2CA (107506800): serine/threonine-protein phosphatase 2A catalytic subunit alpha isoform [K04382; EC 3.1.3.16]
  ARRB2 (107509496): beta-arrestin-2 isoform X1 [K04439]
  ARRB1 (107519169): beta-arrestin-1 isoform X1 [K04439]
  MAPK8 (107509910): mitogen-activated protein kinase 8 isoform X1 [K04440; EC 2.7.11.24]
  MAPK9 (107512328): mitogen-activated protein kinase 9 isoform X1 [K04440; EC 2.7.11.24]
  MAPK10 (107515392): mitogen-activated protein kinase 10 isoform X1 [K04440; EC 2.7.11.24]
  MAPK14 (107497883): mitogen-activated protein kinase 14 isoform X1 [K04441; EC 2.7.11.24]
  MAPK13 (107497895): mitogen-activated protein kinase 13 [K04441; EC 2.7.11.24]
  MAPK12 (107500264): mitogen-activated protein kinase 12 isoform X1 [K04441; EC 2.7.11.24]
  MAPK11 (107500274): mitogen-activated protein kinase 11 isoform X4 [K04441; EC 2.7.11.24]
  ATF2 (107504977): cyclic AMP-dependent transcription factor ATF-2 isoform X1 [K04450]
  AKT1 (107498395): RAC-alpha serine/threonine-protein kinase [K04456; EC 2.7.11.1]
  AKT3 (107513978): RAC-gamma serine/threonine-protein kinase isoform X1 [K04456; EC 2.7.11.1]
  AKT2 (107521783): RAC-beta serine/threonine-protein kinase isoform X1 [K04456; EC 2.7.11.1]
  CAMK2A (107497167): calcium/calmodulin-dependent protein kinase type II subunit alpha isoform X1 [K04515; EC 2.7.11.17]
  CAMK2G (107498266): calcium/calmodulin-dependent protein kinase type II subunit gamma isoform X1 [K04515; EC 2.7.11.17]
  CAMK2D (107510894): calcium/calmodulin-dependent protein kinase type II subunit delta isoform X1 [K04515; EC 2.7.11.17]
  CAMK2B (107512385): calcium/calmodulin-dependent protein kinase type II subunit beta isoform X1 [K04515; EC 2.7.11.17]
  GNAO1 (107499654): guanine nucleotide-binding protein G(o) subunit alpha isoform X2 [K04534]
  GNB1 (107510694): guanine nucleotide-binding protein G(I)/G(S)/G(T) subunit beta-1 [K04536]
  GNB2 (107500009): guanine nucleotide-binding protein G(I)/G(S)/G(T) subunit beta-2 [K04537]
  GNB4 (107518411): guanine nucleotide-binding protein subunit beta-4 [K04538]
  GNB5 (107519728): guanine nucleotide-binding protein subunit beta-5 isoform X1 [K04539]
  GNG3 (107501581): guanine nucleotide-binding protein G(I)/G(S)/G(O) subunit gamma-3 [K04540]
  GNG4 (107520069): guanine nucleotide-binding protein G(I)/G(S)/G(O) subunit gamma-4 [K04541]
  GNG5 (107511584): guanine nucleotide-binding protein G(I)/G(S)/G(O) subunit gamma-5 [K04542]
  GNG7 (107520101): guanine nucleotide-binding protein G(I)/G(S)/G(O) subunit gamma-7 [K04543]
  GNG8 (107516040): guanine nucleotide-binding protein G(I)/G(S)/G(O) subunit gamma-8 [K04544]
  GNG10 (107502631): guanine nucleotide-binding protein G(I)/G(S)/G(O) subunit gamma-10 [K04545]
  GNG11 (107518824): guanine nucleotide-binding protein G(I)/G(S)/G(O) subunit gamma-11 [K04546]
  GNG13 (107506102): guanine nucleotide-binding protein G(I)/G(S)/G(O) subunit gamma-13 isoform X1 [K04547]
  GNGT1 (107518812): guanine nucleotide-binding protein G(T) subunit gamma-T1 [K04548]
  GNGT2 (107517574): guanine nucleotide-binding protein G(I)/G(S)/G(O) subunit gamma-T2 [K04549]
  GNAI2 (107513376): guanine nucleotide-binding protein G(i) subunit alpha-2 [K04630]
  GNAI3 (107516134): guanine nucleotide-binding protein G(i) subunit alpha [K04630]
  GNAI1 (107518173): guanine nucleotide-binding protein G(i) subunit alpha-1 [K04630]
  GNAS (107500067): guanine nucleotide-binding protein G(s) subunit alpha isoform X1 [K04632]
  107500068: neuroendocrine secretory protein 55-like [K04632]
  GNAL (107497716): guanine nucleotide-binding protein G(olf) subunit alpha isoform X1 [K04633]
  GNAQ (107517194): guanine nucleotide-binding protein G(q) subunit alpha [K04634]
  SCN1A (107521033): LOW QUALITY PROTEIN: sodium channel protein type 1 subunit alpha [K04833]
  CACNA1B (107505355): voltage-dependent N-type calcium channel subunit alpha-1B isoform X4 [K04849]
  CACNA1C (107500540): voltage-dependent L-type calcium channel subunit alpha-1C isoform X1 [K04850]
  CACNA1D (107516535): voltage-dependent L-type calcium channel subunit alpha-1D isoform X12 [K04851]
  ITPR1 (107504134): inositol 1,4,5-trisphosphate receptor type 1 isoform X1 [K04958]
  ITPR2 (107497427): inositol 1,4,5-trisphosphate receptor type 2 isoform X1 [K04959]
  ITPR3 (107511965): inositol 1,4,5-trisphosphate receptor type 3 isoform X1 [K04960]
  KCNJ3 (107521176): G protein-activated inward rectifier potassium channel 1 isoform X1 [K04997]
  KCNJ5 (107507814): G protein-activated inward rectifier potassium channel 4 isoform X1 [K04999]
  KCNJ6 (107499288): G protein-activated inward rectifier potassium channel 2 isoform X1 [K05000]
  KCNJ9 (107507932): G protein-activated inward rectifier potassium channel 3 [K05002]
  SLC6A3 (107499955): sodium-dependent dopamine transporter [K05036]
  GRIA1 (107521882): glutamate receptor 1 isoform X2 [K05197]
  GRIA2 (107507556): glutamate receptor 2 isoform X1 [K05198]
  GRIA3 (107505766): glutamate receptor 3 isoform X3 [K05199]
  GRIA4 (107518223): glutamate receptor 4 isoform X1 [K05200]
  GRIN2A (107514651): glutamate receptor ionotropic, NMDA 2A isoform X1 [K05209]
  GRIN2B (107508606): glutamate receptor ionotropic, NMDA 2B [K05210]
  DRD5 (107506458): D(1B) dopamine receptor [K05840]
  PLCB3 (107497081): 1-phosphatidylinositol 4,5-bisphosphate phosphodiesterase beta-3 [K05858; EC 3.1.4.11]
  PLCB1 (107506114): 1-phosphatidylinositol 4,5-bisphosphate phosphodiesterase beta-1 isoform X1 [K05858; EC 3.1.4.11]
  PLCB2 (107514464): 1-phosphatidylinositol 4,5-bisphosphate phosphodiesterase beta-2 isoform X1 [K05858; EC 3.1.4.11]
  PLCB4 (107519930): 1-phosphatidylinositol 4,5-bisphosphate phosphodiesterase beta-4 isoform X1 [K05858; EC 3.1.4.11]
  CREB1 (107505169): cyclic AMP-responsive element-binding protein 1 isoform X1 [K05870]
  PPP1CA (107503728): serine/threonine-protein phosphatase PP1-alpha catalytic subunit [K06269; EC 3.1.3.16]
  PPP1CB (107511165): serine/threonine-protein phosphatase PP1-beta catalytic subunit [K06269; EC 3.1.3.16]
  PPP1CC (107513247): serine/threonine-protein phosphatase PP1-gamma catalytic subunit [K06269; EC 3.1.3.16]
  GNB3 (107519797): guanine nucleotide-binding protein G(I)/G(S)/G(T) subunit beta-3 [K07825]
  GNG2 (107498117): guanine nucleotide-binding protein G(I)/G(S)/G(O) subunit gamma-2 [K07826]
  ADCY5 (107518038): adenylate cyclase type 5 isoform X1 [K08045; EC 4.6.1.1]
  SLC18A1 (107503755): chromaffin granule amine transporter [K08155]
  SLC18A2 (107509743): synaptic vesicular amine transporter [K08155]
  GSK3A (107502598): LOW QUALITY PROTEIN: glycogen synthase kinase-3 alpha [K08822; EC 2.7.11.26]
  CREB5 (107505683): cyclic AMP-responsive element-binding protein 5 isoform X1 [K09047]
  CREB3L2 (107499057): cyclic AMP-responsive element-binding protein 3-like protein 2 isoform X2 [K09048]
  CREB3 (107502779): cyclic AMP-responsive element-binding protein 3 [K09048]
  CREB3L4 (107509179): cyclic AMP-responsive element-binding protein 3-like protein 4 [K09048]
  CREB3L3 (107510647): cyclic AMP-responsive element-binding protein 3-like protein 3 [K09048]
  CREB3L1 (107511864): cyclic AMP-responsive element-binding protein 3-like protein 1 isoform X1 [K09048]
  ATF6B (107498439): cyclic AMP-dependent transcription factor ATF-6 beta isoform X1 [K09049]
  KIF5A (107501516): kinesin heavy chain isoform X1 [K10396; EC 5.6.1.3]
  KIF5C (107513931): kinesin heavy chain [K10396; EC 5.6.1.3]
  KIF5B (107518439): kinesin-1 heavy chain [K10396; EC 5.6.1.3]
  PPP2R3B (107505863): serine/threonine-protein phosphatase 2A regulatory subunit B'' subunit beta isoform X1 [K11583]
  PPP2R3A (107508495): serine/threonine-protein phosphatase 2A regulatory subunit B'' subunit alpha isoform X1 [K11583]
  PPP2R3C (107514412): serine/threonine-protein phosphatase 2A regulatory subunit B'' subunit gamma isoform X1 [K11583]
  PPP2R5D (107501966): serine/threonine-protein phosphatase 2A 56 kDa regulatory subunit delta isoform [K11584]
  PPP2R5E (107509328): serine/threonine-protein phosphatase 2A 56 kDa regulatory subunit epsilon isoform isoform X1 [K11584]
  PPP2R5B (107517041): serine/threonine-protein phosphatase 2A 56 kDa regulatory subunit beta isoform isoform X1 [K11584]
  PPP2R5C (107521366): serine/threonine-protein phosphatase 2A 56 kDa regulatory subunit gamma isoform isoform X1 [K11584]
  PPP2R5A (107521621): serine/threonine-protein phosphatase 2A 56 kDa regulatory subunit alpha isoform [K11584]
  CALY (107517166): neuron-specific vesicular protein calcyon [K15493]
  PPP1R1B (107520681): protein phosphatase 1 regulatory subunit 1B isoform X1 [K15494]
  PRKCB (107516091): protein kinase C beta type isoform X1 [K19662; EC 2.7.11.13]
  PRKCG (107503061): protein kinase C gamma type isoform X2 [K19663; EC 2.7.11.13]
